A KEGG organism pathway
Organism: Pseudalkalibacillus nanhaiensis (Prokaryotes > Bacteria > Bacilli > Pseudalkalibacillus)
Genes are placed on KEGG's reference pathway by orthology. The organism may not use every step.
Only part of this genome's gene assignments is listed here.

## Interactions and regulation (reference wiring, genes placed by orthology)
* Key: -> activation, -| inhibition, => induced expression, =| repressed expression, --- binding, -+- dissociation, ..> indirect effect, -/- lost interaction, ... state change.
* V1497_07025 [acrA] --- V1497_02305 [acrB]/V1497_07020 [acrB]

## Genes
* V1497_07025: efflux RND transporter periplasmic adaptor subunit [K03585]
* V1497_02305: efflux RND transporter permease subunit [K18138]
* V1497_07020: efflux RND transporter permease subunit [K18138]

This pathway is Cationic antimicrobial peptide (CAMP) resistance - Pseudalkalibacillus nanhaiensis.
KEGG pathway pnh01503
Class: Human Diseases > Drug resistance: antimicrobial
